Cellular respiration > oxidative phosphorylation > NADH dehydrogenase complex > non-core modules > alpha subcomplex > component NDUFA2
Solanum lycopersicum, MapMan bin assignment (PLAZA 5.0)

Identifier: 2.4.1.4.1.2
Parent bin: Cellular respiration > oxidative phosphorylation > NADH dehydrogenase complex > non-core modules > alpha subcomplex

Genes assigned to this bin (1):
- LOC101252593 (NADH dehydrogenase [ubiquinone] 1 alpha subcomplex subunit 2)
